# Phosphatidylinositol signaling system - Crotalus tigris (Tiger rattlesnake)
KEGG pathway ctig04070
Organism: Crotalus tigris (Tiger rattlesnake) (Eukaryotes > Animals > Reptiles > Squamata)
Genes are placed on KEGG's reference pathway by orthology. The organism may not use every step.
Class: Environmental Information Processing > Signal transduction

Reactions:
  1D-myo-Inositol 3-phosphate => myo-Inositol. 1D-myo-Inositol 3-phosphate + H2O <=> myo-Inositol + Orthophosphate (R01187, EC 3.1.3.25). Catalysed by myo-inositol-1(or 4)-monophosphatase: IMPA2 (120306282), IMPA1 (120308875).
  myo-Inositol + CDP-diacylglycerol => 1-Phosphatidyl-D-myo-inositol. CDP-diacylglycerol + myo-Inositol <=> CMP + 1-Phosphatidyl-D-myo-inositol (R01802, EC 2.7.8.11). Catalysed by CDP-diacylglycerol--inositol 3-phosphatidyltransferase: CDIPT (120302246).
  1-Phosphatidyl-D-myo-inositol => 1,2-Diacyl-sn-glycerol + Inositol 1-phosphate. 1-Phosphatidyl-D-myo-inositol + H2O <=> Inositol 1-phosphate + 1,2-Diacyl-sn-glycerol (R03332, EC 3.1.4.11). Catalysed by phosphatidylinositol phospholipase C, gamma-1: PLCG1 (120311643), 120319640; phosphatidylinositol phospholipase C, delta: PLCD3 (120302644), PLCD1 (120305324), PLCD4 (120310401); phosphatidylinositol phospholipase C, beta: PLCB2 (120307675), PLCB4 (120315294), PLCB1 (120315307), PLCB3 (120317177); phosphatidylinositol phospholipase C, gamma-2: PLCG2 (120312591); phosphatidylinositol phospholipase C, epsilon: PLCE1 (120304910); phosphatidylinositol phospholipase C, zeta: 120296831, PLCZ1 (120319573).
  Inositol 1-phosphate => myo-Inositol. Inositol 1-phosphate + H2O <=> myo-Inositol + Orthophosphate (R01185, EC 3.1.3.25). Catalysed by myo-inositol-1(or 4)-monophosphatase: IMPA2, IMPA1.
  1,2-Diacyl-sn-glycerol => Phosphatidate. ATP + 1,2-Diacyl-sn-glycerol <=> ADP + Phosphatidate (R02240, EC 2.7.1.107). Catalysed by diacylglycerol kinase (ATP): DGKA (120300572), DGKE (120308084), DGKI (120308557), DGKD (120309663), DGKK (120313230), DGKZ (120314891), DGKQ (120315401), 120317579, DGKH (120318715).
  Phosphatidate => CDP-diacylglycerol. CTP + Phosphatidate <=> Diphosphate + CDP-diacylglycerol (R01799, EC 2.7.7.41). Catalysed by phosphatidate cytidylyltransferase: CDS2 (120299344), CDS1 (120311431).
  1-Phosphatidyl-D-myo-inositol => 1-Phosphatidyl-1D-myo-inositol 4-phosphate. ATP + 1-Phosphatidyl-D-myo-inositol <=> ADP + 1-Phosphatidyl-1D-myo-inositol 4-phosphate (R03361, EC 2.7.1.67). Catalysed by phosphatidylinositol 4-kinase A: PI4KA (120303168); phosphatidylinositol 4-kinase type 2: PI4K2A (120302534), PI4K2B (120316191); phosphatidylinositol 4-kinase B: PI4KB (120317064).
  1-Phosphatidyl-1D-myo-inositol 4-phosphate => 1-Phosphatidyl-D-myo-inositol 4,5-bisphosphate. ATP + 1-Phosphatidyl-1D-myo-inositol 4-phosphate <=> ADP + 1-Phosphatidyl-D-myo-inositol 4,5-bisphosphate (R03469, EC 2.7.1.68). Catalysed by 1-phosphatidylinositol-4-phosphate 5-kinase: PIP5K1C (120310729), PIP5K1B (120314361), PIP5K1A (120317219).
  1-Phosphatidyl-D-myo-inositol 4,5-bisphosphate => D-myo-Inositol 1,4,5-trisphosphate + 1,2-Diacyl-sn-glycerol. 1-Phosphatidyl-D-myo-inositol 4,5-bisphosphate + H2O <=> D-myo-Inositol 1,4,5-trisphosphate + 1,2-Diacyl-sn-glycerol (R03435, EC 3.1.4.11). Catalysed by phosphatidylinositol phospholipase C, gamma-1: PLCG1, 120319640; phosphatidylinositol phospholipase C, delta: PLCD3, PLCD1, PLCD4; phosphatidylinositol phospholipase C, beta: PLCB2, PLCB4, PLCB1, PLCB3; phosphatidylinositol phospholipase C, gamma-2: PLCG2; phosphatidylinositol phospholipase C, epsilon: PLCE1; phosphatidylinositol phospholipase C, zeta: 120296831, PLCZ1.
  D-myo-Inositol 1,4,5-trisphosphate => 1D-myo-Inositol 1,4-bisphosphate. D-myo-Inositol 1,4,5-trisphosphate + H2O <=> 1D-myo-Inositol 1,4-bisphosphate + Orthophosphate (R03394, EC 3.1.3.56). Catalysed by inositol polyphosphate 5-phosphatase INPP5A: INPP5A (120305502).
  1D-myo-Inositol 1,4-bisphosphate => myo-Inositol 4-phosphate. 1D-myo-Inositol 1,3,4-trisphosphate + H2O <=> D-myo-Inositol 3,4-bisphosphate + Orthophosphate (R03427, EC 3.1.3.57). Catalysed by inositol polyphosphate 1-phosphatase: INPP1 (120300561).
  myo-Inositol 4-phosphate => myo-Inositol. myo-Inositol 4-phosphate + H2O <=> myo-Inositol + Orthophosphate (R01186, EC 3.1.3.25). Catalysed by myo-inositol-1(or 4)-monophosphatase: IMPA2, IMPA1.
  D-myo-Inositol 1,4,5-trisphosphate => 1D-myo-Inositol 1,3,4,5-tetrakisphosphate. ATP + D-myo-Inositol 1,4,5-trisphosphate <=> ADP + 1D-myo-Inositol 1,3,4,5-tetrakisphosphate (R03433, EC 2.7.1.127). Catalysed by 1D-myo-inositol-triphosphate 3-kinase: ITPKA (120299253), ITPKB (120307235), ITPKC (120316381).
  1D-myo-Inositol 1,3,4,5-tetrakisphosphate => 1D-myo-Inositol 1,3,4-trisphosphate. 1D-myo-Inositol 1,3,4,5-tetrakisphosphate + H2O <=> 1D-myo-Inositol 1,3,4-trisphosphate + Orthophosphate (R03430, EC 3.1.3.56). Catalysed by inositol polyphosphate 5-phosphatase INPP5A: INPP5A.
  1D-myo-Inositol 1,3,4-trisphosphate => D-myo-Inositol 3,4-bisphosphate. 1D-myo-Inositol 1,4-bisphosphate + H2O <=> myo-Inositol 4-phosphate + Orthophosphate (R03393, EC 3.1.3.57). Catalysed by inositol polyphosphate 1-phosphatase: INPP1.
  1D-myo-Inositol 1,3,4-trisphosphate => 1D-myo-Inositol 1,3,4,6-tetrakisphosphate. ATP + 1D-myo-Inositol 1,3,4-trisphosphate <=> ADP + 1D-myo-Inositol 1,3,4,6-tetrakisphosphate (R03429, EC 2.7.1.159). Catalysed by inositol-1,3,4-trisphosphate 5/6-kinase / inositol-tetrakisphosphate 1-kinase: ITPK1 (120318375).
  1D-myo-Inositol 1,3,4,6-tetrakisphosphate => 1D-myo-Inositol 1,3,4,5,6-pentakisphosphate. ATP + 1D-myo-Inositol 1,3,4,6-tetrakisphosphate <=> ADP + 1D-myo-Inositol 1,3,4,5,6-pentakisphosphate (R03478, EC 2.7.1.140). Catalysed by inositol-polyphosphate multikinase: IPMK (120319051).
  1D-myo-Inositol 1,3,4,5,6-pentakisphosphate => Phytic acid. Phytic acid + ADP <=> 1D-myo-Inositol 1,3,4,5,6-pentakisphosphate + ATP (R05202, EC 2.7.1.158). Catalysed by inositol-pentakisphosphate 2-kinase: IPPK (120310139).
  Phytic acid => 1-Diphosinositol pentakisphosphate. ATP + Phytic acid <=> ADP + 1-Diphosinositol pentakisphosphate (R05799, EC 2.7.4.24). Catalysed by inositol-hexakisphosphate/diphosphoinositol-pentakisphosphate 1-kinase: PPIP5K2 (120306035), PPIP5K1 (120316414).
  1-Diphosinositol pentakisphosphate => 1D-myo-Inositol 1,5-bis(diphosphate) 2,3,4,6-tetrakisphosphate. ATP + 1-Diphosinositol pentakisphosphate <=> ADP + 1D-myo-Inositol 1,5-bis(diphosphate) 2,3,4,6-tetrakisphosphate (R10548, EC 2.7.4.21). Catalysed by inositol-hexakisphosphate 5-kinase: IP6K3 (120299036), IP6K1 (120304006), IP6K2 (120318002).
  Phytic acid => 5-PP-InsP5. ATP + Phytic acid <=> ADP + 5-PP-InsP5 (R09087, EC 2.7.4.21). Catalysed by inositol-hexakisphosphate 5-kinase: IP6K3, IP6K1, IP6K2.
  5-PP-InsP5 => 1D-myo-Inositol 1,5-bis(diphosphate) 2,3,4,6-tetrakisphosphate. ATP + 5-PP-InsP5 <=> ADP + 1D-myo-Inositol 1,5-bis(diphosphate) 2,3,4,6-tetrakisphosphate (R08964, EC 2.7.4.24). Catalysed by inositol-hexakisphosphate/diphosphoinositol-pentakisphosphate 1-kinase: PPIP5K2, PPIP5K1.
  1D-myo-Inositol 1,3,4-trisphosphate => D-myo-Inositol 1,3-bisphosphate. 1D-myo-Inositol 1,3,4-trisphosphate + H2O <=> D-myo-Inositol 1,3-bisphosphate + Orthophosphate (R10950, EC 3.1.3.66). Catalysed by inositol polyphosphate-4-phosphatase: INPP4B (120306198), INPP4A (120306786).
  D-myo-Inositol 1,3-bisphosphate => Inositol 1-phosphate. D-myo-Inositol 1,3-bisphosphate + H2O <=> Inositol 1-phosphate + Orthophosphate (R03330, EC 3.1.3.64). Catalysed by myotubularin: MTM1 (120313139).
  1D-myo-Inositol 1,3,4,5-tetrakisphosphate => 1D-myo-Inositol 1,3,4,5,6-pentakisphosphate. ATP + 1D-myo-Inositol 1,3,4,5-tetrakisphosphate <=> ADP + 1D-myo-Inositol 1,3,4,5,6-pentakisphosphate (R10953, EC 2.7.1.151). Catalysed by inositol-polyphosphate multikinase: IPMK.
  D-myo-Inositol 1,4,5-trisphosphate => 1D-myo-Inositol 1,4,5,6-tetrakisphosphate. ATP + D-myo-Inositol 1,4,5-trisphosphate <=> ADP + 1D-myo-Inositol 1,4,5,6-tetrakisphosphate (R05800, EC 2.7.1.151). Catalysed by inositol-polyphosphate multikinase: IPMK.
  1D-myo-Inositol 1,4,5,6-tetrakisphosphate => 1D-myo-Inositol 1,3,4,5,6-pentakisphosphate. ATP + 1D-myo-Inositol 1,4,5,6-tetrakisphosphate <=> ADP + 1D-myo-Inositol 1,3,4,5,6-pentakisphosphate (R05801, EC 2.7.1.151). Catalysed by inositol-polyphosphate multikinase: IPMK.
  1-Phosphatidyl-D-myo-inositol 4,5-bisphosphate => 1-Phosphatidyl-1D-myo-inositol 4-phosphate. 1-Phosphatidyl-D-myo-inositol 4,5-bisphosphate + H2O <=> 1-Phosphatidyl-1D-myo-inositol 4-phosphate + Orthophosphate (R04404, EC 3.1.3.36). Catalysed by inositol polyphosphate 5-phosphatase INPP5B/F: OCRL (120302533); inositol polyphosphate 5-phosphatase INPP5E: INPP5E (120317511); synaptojanin: SYNJ1 (120297040), SYNJ2 (120314836).
  1-Phosphatidyl-1D-myo-inositol 4-phosphate => 1-Phosphatidyl-1D-myo-inositol 3,4-bisphosphate. ATP + 1-Phosphatidyl-1D-myo-inositol 4-phosphate <=> ADP + 1-Phosphatidyl-1D-myo-inositol 3,4-bisphosphate (R05795, EC 2.7.1.154). Catalysed by phosphatidylinositol-4-phosphate 3-kinase: PIK3C2B (120306882), PIK3C2A (120308492); phosphoinositide-3-kinase regulatory subunit alpha/beta/delta: 120297322, PIK3R2 (120305981), PIK3R1 (120318076).
  1-Phosphatidyl-1D-myo-inositol 3,4-bisphosphate => 1-Phosphatidyl-1D-myo-inositol 3-phosphate. D-myo-Inositol 3,4-bisphosphate + H2O <=> 1D-myo-Inositol 3-phosphate + Orthophosphate (R04372, EC 3.1.3.66). Catalysed by inositol polyphosphate-4-phosphatase: INPP4B, INPP4A.
  1-Phosphatidyl-1D-myo-inositol 3-phosphate => 1-Phosphatidyl-D-myo-inositol. 1-Phosphatidyl-1D-myo-inositol 3-phosphate + H2O <=> 1-Phosphatidyl-D-myo-inositol + Orthophosphate (R03363, EC 3.1.3.64, 3.1.3.67). Catalysed by myotubularin: MTM1; phosphatidylinositol-3,4,5-trisphosphate 3-phosphatase and dual-specificity protein phosphatase PTEN: PTEN (120311920).
  1-Phosphatidyl-D-myo-inositol => 1-Phosphatidyl-1D-myo-inositol 3-phosphate. ATP + 1-Phosphatidyl-D-myo-inositol <=> ADP + 1-Phosphatidyl-1D-myo-inositol 3-phosphate (R03362, EC 2.7.1.137, 2.7.1.154). Catalysed by phosphatidylinositol 3-kinase: PIK3C3 (120316657); phosphatidylinositol-4-phosphate 3-kinase: PIK3C2B, PIK3C2A; phosphoinositide-3-kinase regulatory subunit alpha/beta/delta: 120297322, PIK3R2, PIK3R1.
  1-Phosphatidyl-1D-myo-inositol 3-phosphate => 1-Phosphatidyl-1D-myo-inositol 3,5-bisphosphate. ATP + 1-Phosphatidyl-1D-myo-inositol 3-phosphate <=> ADP + 1-Phosphatidyl-1D-myo-inositol 3,5-bisphosphate (R05802, EC 2.7.1.150). Catalysed by 1-phosphatidylinositol-3-phosphate 5-kinase: PIKFYVE (120312322).
  1-Phosphatidyl-1D-myo-inositol 3,5-bisphosphate => 1-Phosphatidyl-1D-myo-inositol 5-phosphate. 1-Phosphatidyl-1D-myo-inositol 3,5-bisphosphate + H2O <=> 1-Phosphatidyl-1D-myo-inositol 5-phosphate + Orthophosphate (R10928, EC 3.1.3.95). Catalysed by myotubularin: MTM1; myotubularin-related protein 1/2: MTMR2 (120310556), MTMR1 (120313137); myotubularin-related protein 3/4: MTMR3 (120303175), MTMR4 (120309236); myotubularin-related protein 6/7/8: MTMR7 (120310697), MTMR6 (120313912), 120314128, MTMR8 (120314162); myotubularin-related protein 14: MTMR14 (120313341).
  1-Phosphatidyl-1D-myo-inositol 5-phosphate => 1-Phosphatidyl-D-myo-inositol 4,5-bisphosphate. ATP + 1-Phosphatidyl-1D-myo-inositol 5-phosphate <=> ADP + 1-Phosphatidyl-D-myo-inositol 4,5-bisphosphate (R05803, EC 2.7.1.149). Catalysed by 1-phosphatidylinositol-5-phosphate 4-kinase: 120297985, PIP4K2A (120302616), PIP4K2C (120319362), 120319656.
  1-Phosphatidyl-D-myo-inositol 4,5-bisphosphate => Phosphatidylinositol-3,4,5-trisphosphate. ATP + 1-Phosphatidyl-D-myo-inositol 4,5-bisphosphate <=> ADP + Phosphatidylinositol-3,4,5-trisphosphate (R04545, EC 2.7.1.153). Catalysed by phosphatidylinositol-4,5-bisphosphate 3-kinase catalytic subunit alpha/beta/delta: 120299739, PIK3CB (120308507), PIK3CA (120313478), PIK3CD (120319021); phosphoinositide-3-kinase regulatory subunit alpha/beta/delta: 120297322, PIK3R2, PIK3R1.
  Phosphatidylinositol-3,4,5-trisphosphate => 1-Phosphatidyl-D-myo-inositol 4,5-bisphosphate. Phosphatidylinositol-3,4,5-trisphosphate + H2O <=> 1-Phosphatidyl-D-myo-inositol 4,5-bisphosphate + Orthophosphate (R04513, EC 3.1.3.67). Catalysed by phosphatidylinositol-3,4,5-trisphosphate 3-phosphatase and dual-specificity protein phosphatase PTEN: PTEN.
  1-Phosphatidyl-D-myo-inositol 4,5-bisphosphate => 1-Phosphatidyl-1D-myo-inositol 5-phosphate. 1-Phosphatidyl-D-myo-inositol 4,5-bisphosphate + H2O <=> 1-Phosphatidyl-1D-myo-inositol 5-phosphate + Orthophosphate (R08981, EC 3.1.3.78). Catalysed by phosphatidylinositol-4,5-bisphosphate 4-phosphatase: PIP4P1 (120311017), PIP4P2 (120312780).
  Phosphatidylinositol-3,4,5-trisphosphate => 1-Phosphatidyl-1D-myo-inositol 3,4-bisphosphate. Phosphatidylinositol-3,4,5-trisphosphate + H2O <=> 1-Phosphatidyl-1D-myo-inositol 3,4-bisphosphate + Orthophosphate (R09827, EC 3.1.3.36, 3.1.3.86). Catalysed by inositol polyphosphate 5-phosphatase INPP5B/F: OCRL; phosphatidylinositol-3,4,5-trisphosphate 5-phosphatase 1: INPP5D (120309657); phosphatidylinositol-3,4,5-trisphosphate 5-phosphatase 2: INPPL1 (120320214); inositol polyphosphate 5-phosphatase INPP5E: INPP5E; synaptojanin: SYNJ1, SYNJ2.
  1-Phosphatidyl-1D-myo-inositol 3,4-bisphosphate => 1-Phosphatidyl-1D-myo-inositol 4-phosphate. 1-Phosphatidyl-1D-myo-inositol 3,4-bisphosphate + H2O <=> 1-Phosphatidyl-1D-myo-inositol 4-phosphate + Orthophosphate (R06875, EC 3.1.3.64). Catalysed by myotubularin: MTM1.
  1-Phosphatidyl-1D-myo-inositol 4-phosphate => 1,2-Diacyl-sn-glycerol + 1D-myo-Inositol 1,4-bisphosphate. 1-Phosphatidyl-1D-myo-inositol 4-phosphate + H2O <=> 1D-myo-Inositol 1,4-bisphosphate + 1,2-Diacyl-sn-glycerol (R10952, EC 3.1.4.11). Catalysed by phosphatidylinositol phospholipase C, gamma-1: PLCG1, 120319640; phosphatidylinositol phospholipase C, delta: PLCD3, PLCD1, PLCD4; phosphatidylinositol phospholipase C, beta: PLCB2, PLCB4, PLCB1, PLCB3; phosphatidylinositol phospholipase C, gamma-2: PLCG2; phosphatidylinositol phospholipase C, epsilon: PLCE1; phosphatidylinositol phospholipase C, zeta: 120296831, PLCZ1.
  1-Phosphatidyl-1D-myo-inositol 4-phosphate => 1-Phosphatidyl-D-myo-inositol. 1-Phosphatidyl-1D-myo-inositol 4-phosphate + H2O <=> 1-Phosphatidyl-D-myo-inositol + Orthophosphate (R11680, EC 3.1.3.-). Catalysed by phosphatidylinositol 4-phosphatase: SACM1L (120304966); phosphatidylinositol 4-phosphatase: INPP5F (120299962).
  1-Phosphatidyl-D-myo-inositol => 1-Phosphatidyl-1D-myo-inositol 5-phosphate. ATP + 1-Phosphatidyl-D-myo-inositol <=> ADP + 1-Phosphatidyl-1D-myo-inositol 5-phosphate (R10951, EC 2.7.1.150). Catalysed by 1-phosphatidylinositol-3-phosphate 5-kinase: PIKFYVE.

Other genes on the map:
  CALM2 (120299563): calmodulin-2 [K02183]
  CALM3 (120299854): calmodulin-3 [K02183]
  CALM1 (120309567): calmodulin-1 [K02183]
  120317093: calmodulin-1-like [K02183]
  CALML6 (120319244): calmodulin-like protein 6 [K02183]
  CALML4 (120320134): calmodulin-like protein 4 [K02183]
  PRKCA (120300008): protein kinase C alpha type [K02677; EC 2.7.11.13]
  ITPR1 (120304039): inositol 1,4,5-trisphosphate receptor type 1 isoform X1 [K04958]
  ITPR2 (120314459): inositol 1,4,5-triphosphate receptor type 2 [K04959]
  ITPR3 (120299035): inositol 1,4,5-triphosphate receptor type 3 [K04960]
  BPNT2 (120319684): Golgi-resident adenosine 3',5'-bisphosphate 3'-phosphatase [K15759; EC 3.1.3.7]
  PRKCB (120310838): protein kinase C beta type isoform X1 [K19662; EC 2.7.11.13]
  PRKCG (120304480): protein kinase C gamma type isoform X1 [K19663; EC 2.7.11.13]
